Carbohydrates and related molecules in Desnuesiella massiliensis mt10
Subsystem of EMBL GEMs Desnuesiella massiliensis mt10, a genome-scale metabolic model of Desnuesiella massiliensis mt10. It holds 10 reactions and 6 genes.
The model file names no subsystems; reactions are grouped by the subsystem or pathway that their identifiers have in BiGG, VMH, KEGG or MetaCyc, so a group may be only a fragment of its pathway.

1. Aldehyde dehydrogenase  propanal  NAD (ALDD3)
   H2O + Nicotinamide adenine dinucleotide + Propanal → 2 H+ + Nicotinamide adenine dinucleotide - reduced + Propionate (n-C3:0)  (cytosol)

2. Aldehyde dehydrogenase  aminoacetaldehyde  NAD (ALDD31_1)
   H2O + Nicotinamide adenine dinucleotide + Aminoacetaldehyde → Glycine + H+ + Nicotinamide adenine dinucleotide - reduced  (cytosol)

3. Arabinose reductase (ARABRr), EC 1.1.1.2, 1.1.1.21
   L-Arabinose + H+ + Nicotinamide adenine dinucleotide phosphate - reduced ⇌ Nicotinamide adenine dinucleotide phosphate + L Arabinitol  (cytosol)
   Genes: WP_055668204.1 or WP_055668985.1

4. Beta glucosidase  cellobiose (BG_CELLB), EC 3.2.1.21, 3.2.1.74
   H2O + Cellobiose → 2 D-Glucose  (extracellular space)
   Genes: WP_055668750.1

5. Beta glucosidase  methyl alpha D glucoside (BG_MADG), EC 3.2.1.21
   H2O + Alpha Methyl D glucoside → D-Glucose + Methanol  (extracellular space)
   Genes: WP_055668750.1

6. Beta glucosidase (BG_MBDG), EC 3.2.1.21
   H2O + Beta Methylglucoside → D-Glucose + Methanol  (extracellular space)
   Genes: WP_055668750.1

7. FORAMD, EC 3.5.1.49
   H2O + Formamide → Formate + Ammonium  (cytosol)

8. Maltodextrin glucosidase  dextrin (MLTG6)
   2 H2O + Dextrin → 2 D-Glucose  (cytosol)
   Genes: WP_055666220.1

9. B phosphoglucomutase (PGMT_B), EC 5.4.2.6
   Beta D glucose 6 phosphate ⇌ Beta D Glucose 1 phosphate  (cytosol)
   Genes: WP_055668313.1

10. Salicin 6 phosphate glucohydrolase (S6PG), EC 3.2.1.86
   H2O + Salicin 6-phosphate → D-Glucose 6-phosphate + 2 Hydroxymethyl phenol  (cytosol)
   Genes: WP_055666967.1 or WP_055668750.1

Genes: WP_055668204.1, WP_055668985.1, WP_055668750.1, WP_055666220.1, WP_055668313.1, WP_055666967.1